Pyruvate metabolism - Astyanax mexicanus (Mexican tetra)
KEGG pathway amex00620
Organism: Astyanax mexicanus (Mexican tetra) (Eukaryotes > Animals > Fishes > Characiformes)
Genes are placed on KEGG's reference pathway by orthology. The organism may not use every step.
Class: Metabolism > Carbohydrate metabolism

Pyruvate oxidation, pyruvate => acetyl-CoA (module M00307, complete in this genome)
Step 1: Pyruvate + Thiamin diphosphate => 2-(alpha-Hydroxyethyl)thiamine diphosphate. Pyruvate + Thiamin diphosphate <=> 2-(alpha-Hydroxyethyl)thiamine diphosphate + CO2 (R00014, EC 1.2.4.1). Catalysed by pyruvate dehydrogenase E1 component subunit alpha: pdha1b (103021405), pdha1a (103026590); pyruvate dehydrogenase E1 component subunit beta: pdhb (103045256).
Step 2: 2-(alpha-Hydroxyethyl)thiamine diphosphate + Enzyme N6-(lipoyl)lysine <=> [Dihydrolipoyllysine-residue acetyltransferase] S-acetyldihydrolipoyllysine + Thiamin diphosphate (R03270, EC 1.2.4.1). Catalysed by pyruvate dehydrogenase E1 component subunit alpha: pdha1b, pdha1a; pyruvate dehydrogenase E1 component subunit beta: pdhb.
Step 3: [Dihydrolipoyllysine-residue acetyltransferase] S-acetyldihydrolipoyllysine <=> Acetyl-CoA + Enzyme N6-(dihydrolipoyl)lysine. Acetyl-CoA + Enzyme N6-(dihydrolipoyl)lysine <=> CoA + [Dihydrolipoyllysine-residue acetyltransferase] S-acetyldihydrolipoyllysine (R02569, EC 2.3.1.12). Catalysed by pyruvate dehydrogenase E2 component (dihydrolipoyllysine-residue acetyltransferase): dlat (103028145).
- Alternative to steps 1-3: Pyruvate => Acetyl-CoA. Pyruvate + CoA + NAD+ <=> Acetyl-CoA + CO2 + NADH + H+ (R00209, EC 1.2.1.104). Catalysed by pyruvate dehydrogenase E1 component subunit alpha: pdha1b, pdha1a; pyruvate dehydrogenase E1 component subunit beta: pdhb; dihydrolipoyl dehydrogenase: dldh (103031703); pyruvate dehydrogenase E2 component (dihydrolipoyllysine-residue acetyltransferase): dlat.
Step 4: Enzyme N6-(dihydrolipoyl)lysine <=> Enzyme N6-(lipoyl)lysine. Enzyme N6-(dihydrolipoyl)lysine + NAD+ <=> Enzyme N6-(lipoyl)lysine + NADH + H+ (R07618, EC 1.8.1.4). Catalysed by dihydrolipoyl dehydrogenase: dldh.

Further reactions
- (S)-Malate <=> Pyruvate + CO2. (S)-Malate + NADP+ <=> Pyruvate + CO2 + NADPH + H+ (R00216, EC 1.1.1.40). Catalysed by malate dehydrogenase (oxaloacetate-decarboxylating)(NADP+): me3 (103029083), me1 (103030051).
- Oxaloacetate <=> (S)-Malate. (S)-Malate + NAD+ <=> Oxaloacetate + NADH + H+ (R00342, EC 1.1.1.37). Catalysed by malate dehydrogenase: mdh1ab (103033607), mdh1aa (103036835); malate dehydrogenase: mdh2 (103036822).
- Phosphoenolpyruvate => Pyruvate. ATP + Pyruvate <=> ADP + Phosphoenolpyruvate (R00200, EC 2.7.1.40). Catalysed by pyruvate kinase: pklr (103027242), pkma (103044212), pkmb (103047790).
- Acetyl phosphate => Acetate. Acetyl phosphate + H2O <=> Acetate + Orthophosphate (R00317, EC 3.6.1.7). Catalysed by acylphosphatase: acyp2 (103032274), acyp1 (103038915), 111195252.
- Acetate <=> Acetyl adenylate. ATP + Acetate <=> Diphosphate + Acetyl adenylate (R00316, EC 6.2.1.1). Catalysed by acetyl-CoA synthetase: acss1 (103025796), acss2 (103041660), acss2l (107197877).
- Acetyl adenylate <=> Acetyl-CoA. Acetyl adenylate + CoA <=> AMP + Acetyl-CoA (R00236, EC 6.2.1.1). Catalysed by acetyl-CoA synthetase: acss1, acss2, acss2l.
- Acetyl-CoA => Acetoacetyl-CoA. 2 Acetyl-CoA <=> CoA + Acetoacetyl-CoA (R00238, EC 2.3.1.9). Catalysed by acetyl-CoA C-acetyltransferase: acat2 (103038320), acat1 (103040735).
- (S)-Malate <=> Pyruvate. (S)-Malate + NAD+ <=> Pyruvate + CO2 + NADH + H+ (R00214, EC 1.1.1.38). Catalysed by malate dehydrogenase (oxaloacetate-decarboxylating): me2 (111190984).
- Pyruvate => Oxaloacetate. ATP + Pyruvate + HCO3- <=> ADP + Orthophosphate + Oxaloacetate (R00344, EC 6.4.1.1). Catalysed by pyruvate carboxylase: pcxa (103022961), pcxb (103039377).
- Acetyl-CoA => Malonyl-CoA. ATP + Acetyl-CoA + HCO3- <=> ADP + Orthophosphate + Malonyl-CoA (R00742, EC 6.4.1.2). Catalysed by acetyl-CoA carboxylase / biotin carboxylase 2: acacb (103026070); acetyl-CoA carboxylase / biotin carboxylase 1: acaca (103024009).
- (R)-Lactate => Pyruvate. (R)-Lactate + 2 Ferricytochrome c <=> Pyruvate + 2 Ferrocytochrome c + 2 H+ (R00197, EC 1.1.2.4). Catalysed by D-lactate dehydrogenase (cytochrome): ldhd (103042751).
- Phosphoenolpyruvate => Pyruvate. Nucleoside triphosphate + Pyruvate <=> NDP + Phosphoenolpyruvate (R02320, EC 2.7.1.40). Catalysed by pyruvate kinase: pklr, pkma, pkmb.
- Oxaloacetate <=> Phosphoenolpyruvate. GTP + Oxaloacetate <=> GDP + Phosphoenolpyruvate + CO2 (R00431, EC 4.1.1.32). Catalysed by phosphoenolpyruvate carboxykinase (GTP): pck1 (103029368), pck2 (103041198).
- Oxaloacetate <=> Phosphoenolpyruvate. ITP + Oxaloacetate <=> IDP + Phosphoenolpyruvate + CO2 (R00726, EC 4.1.1.32). Catalysed by phosphoenolpyruvate carboxykinase (GTP): pck1, pck2.
- (S)-Malate <=> Fumarate. (S)-Malate <=> Fumarate + H2O (R01082, EC 4.2.1.2). Catalysed by fumarate hydratase, class II: fh (111189384).
- (S)-Lactate <=> Pyruvate. (S)-Lactate + NAD+ <=> Pyruvate + NADH + H+ (R00703, EC 1.1.1.27). Catalysed by L-lactate dehydrogenase: ldhbb (103028647), ldhba (103033414), ldha (103047177).
- Ethanol <=> Acetaldehyde. Ethanol + NADP+ <=> Acetaldehyde + NADPH + H+ (R00746, EC 1.1.1.2). Catalysed by alcohol dehydrogenase (NADP+): akr1a1b (103028964), akr1a1a (125786913).
- Acetaldehyde <=> Acetate. Acetaldehyde + NAD+ + H2O <=> Acetate + NADH + H+ (R00710, EC 1.2.1.3). Catalysed by aldehyde dehydrogenase (NAD+): aldh3a2a (103026903), aldh3a1 (103027191), aldh16a1 (103029711), 103036383, aldh3a2b (103043579); aldehyde dehydrogenase family 9 member A1: aldh9a1b (103023076), aldh9a1a.1 (125806057); aldehyde dehydrogenase family 7 member A1: aldh7a1 (103034062).
- Ethanol <=> Acetaldehyde. Ethanol + NAD+ <=> Acetaldehyde + NADH + H+ (R00754, EC 1.1.1.1). Catalysed by S-(hydroxymethyl)glutathione dehydrogenase / alcohol dehydrogenase: 103044566.
- (R)-S-Lactoylglutathione => (R)-Lactate. (R)-S-Lactoylglutathione + H2O <=> Glutathione + (R)-Lactate (R01736, EC 3.1.2.6). Catalysed by hydroxyacylglutathione hydrolase: hagh (103027791).
- (R)-Lactaldehyde <=> Methylglyoxal. (R)-Lactaldehyde + NAD+ <=> Methylglyoxal + NADH + H+ (R02527, EC 1.1.1.79). Catalysed by glyoxylate/hydroxypyruvate reductase: grhprb (103027682), grhpra (103046658).
- (R)-S-Lactoylglutathione <=> Methylglyoxal. (R)-S-Lactoylglutathione <=> Glutathione + Methylglyoxal (R02530, EC 4.4.1.5). Catalysed by lactoylglutathione lyase: glo1 (103022823), 125804999.

Modules complete in this genome
- Pyruvate oxidation, pyruvate => acetyl-CoA (M00307)
